# Cationic antimicrobial peptide (CAMP) resistance - Aureliella helgolandensis
KEGG pathway ahel01503
Organism: Aureliella helgolandensis (Prokaryotes > Bacteria > Planctomycetota > Aureliella)
Projected from a reference pathway through KEGG orthologs, so not all of it need apply to this organism.
Class: Human Diseases > Drug resistance: antimicrobial

Interactions and regulation (reference wiring, genes placed by orthology)
* bepF_1/ttgG binds bepE_4.
* lpxA activates KDO2-lipid A.

Genes
* hhoA_2 (Q31a_50440): Putative serine protease HhoA precursor [K04771; EC 3.4.21.107]
* degP_2 (Q31a_50450): Periplasmic serine endoprotease DegP precursor [K04771; EC 3.4.21.107]
* mucD_8 (Q31a_50460): putative periplasmic serine endoprotease DegP-like precursor [K04771; EC 3.4.21.107]
* mucD_1 (Q31a_00270): putative periplasmic serine endoprotease DegP-like precursor [K04771; EC 3.4.21.107]
* mucD_2 (Q31a_01040): putative periplasmic serine endoprotease DegP-like precursor [K04771; EC 3.4.21.107]
* htrA_1 (Q31a_05110): Putative serine protease HtrA [K04771; EC 3.4.21.107]
* mucD_3 (Q31a_17650): putative periplasmic serine endoprotease DegP-like precursor [K04771; EC 3.4.21.107]
* degP_1 (Q31a_19550): Periplasmic serine endoprotease DegP precursor [K04771; EC 3.4.21.107]
* mucD_4 (Q31a_21110): putative periplasmic serine endoprotease DegP-like precursor [K04771; EC 3.4.21.107]
* htrA_3 (Q31a_24200): Putative serine protease HtrA [K04771; EC 3.4.21.107]
* hhoA_1 (Q31a_29390): Putative serine protease HhoA precursor [K04771; EC 3.4.21.107]
* mucD_5 (Q31a_38750): putative periplasmic serine endoprotease DegP-like precursor [K04771; EC 3.4.21.107]
* mucD_6 (Q31a_39460): putative periplasmic serine endoprotease DegP-like precursor [K04771; EC 3.4.21.107]
* mucD_9 (Q31a_57810): putative periplasmic serine endoprotease DegP-like precursor [K04771; EC 3.4.21.107]
* htrA_5 (Q31a_56450): Putative serine protease HtrA [K04771; EC 3.4.21.107]
* bepF_1 (Q31a_01100): Efflux pump periplasmic linker BepF [K03585]
* ttgG (Q31a_58510): Toluene efflux pump periplasmic linker protein TtgG precursor [K03585]
* bepE_4 (Q31a_58520): Efflux pump membrane transporter BepE [K18138]
* lpxA (Q31a_06690): Acyl-[acyl-carrier-protein]--UDP-N-acetylglucosamine O-acyltransferase [K00677; EC 2.3.1.129]
